# Glycolysis / Gluconeogenesis - Agrococcus phoenicis
KEGG pathway aphn00010
Organism: Agrococcus phoenicis (Prokaryotes > Bacteria > Actinomycetota > Agrococcus)
Projected from a reference pathway through KEGG orthologs, so not all of it need apply to this organism.
Only part of this genome's gene assignments is listed here.
Class: Metabolism > Carbohydrate metabolism

## Reactions
* Phosphoenolpyruvate => Pyruvate. ATP + Pyruvate <=> ADP + Phosphoenolpyruvate (R00200, EC 2.7.1.40). Catalysed by pyruvate kinase: pyk (AA0Z99_04765).
* Enzyme N6-(dihydrolipoyl)lysine <=> Enzyme N6-(lipoyl)lysine. Enzyme N6-(dihydrolipoyl)lysine + NAD+ <=> Enzyme N6-(lipoyl)lysine + NADH + H+ (R07618, EC 1.8.1.4). Catalysed by dihydrolipoyl dehydrogenase: lpdA (AA0Z99_04205).
* Acetate => Acetyl-CoA. ATP + Acetate + CoA <=> AMP + Diphosphate + Acetyl-CoA (R00235, EC 6.2.1.1). Catalysed by acetyl-CoA synthetase: acs (AA0Z99_00955).
* D-Glucose 1-phosphate <=> alpha-D-Glucose 6-phosphate (R00959, EC 5.4.2.2). Catalysed by phosphoglucomutase: pgm (AA0Z99_00050).
